Prephenate biosynthesis in Rosenbergiella nectarea

Class: Metabolic intermediate biosynthesis. Proteins placed by automatic annotation (unreviewed entries).

Sub-pathway: prephenate from chorismate
Step 1 of 1: chorismate mutase (EC 5.4.99.5); prephenate dehydrogenase (EC 1.3.1.12). Genes: SAMN05216522_11641 (A0A1H9MKX4)
  chorismate = prephenate [RHEA:13897]
  prephenate + NAD(+) = 3-(4-hydroxyphenyl)pyruvate + CO2 + NADH [RHEA:13869]
Step 1 of 1: chorismate mutase (EC 5.4.99.5); prephenate dehydratase (EC 4.2.1.51). Genes: SAMN05216522_11642 (A0A1H9MLN8)
  chorismate = prephenate [RHEA:13897]
  prephenate + H(+) = 3-phenylpyruvate + CO2 + H2O [RHEA:21648]
